Pathway: Starch and sucrose metabolism - Streptomyces coelicolor
KEGG pathway sco00500
Organism: Streptomyces coelicolor (Prokaryotes > Bacteria > Actinomycetota > Streptomyces)
Genes are placed on KEGG's reference pathway by orthology. The organism may not use every step.
Class: Metabolism > Carbohydrate metabolism

[Trehalose biosynthesis, D-glucose-1P => trehalose (module M00565, partly present)]
Step 1: D-Glucose 1-phosphate => ADP-glucose. ATP + D-Glucose 1-phosphate <=> Diphosphate + ADP-glucose (R00948, EC 2.7.7.27). Catalysed by glucose-1-phosphate adenylyltransferase: SCM11.16c (SCO0961).
Step 2: ADP-glucose => Amylose. Reaction R02421. No gene is listed for this step.
Step 3: Amylose <=> Starch (R02110, EC 2.4.1.18). Catalysed by 1,4-alpha-glucan branching enzyme: SC6A11.16c (SCO5440), glgBII (SCO7332).
Step 4: Starch => Maltodextrin. Starch + n H2O <=> (n+1) Maltodextrin (R11261, EC 3.2.1.68). Catalysed by isoamylase: SC3D11.13c (SCO5456), SCBAC1A6.06c (SCO6082), glgX (SCO7338).
Step 5: Maltodextrin <=> 1-alpha-D-[(1->4)-alpha-D-Glucosyl](n-1)-alpha-D-glucopyranoside (R01824, EC 5.4.99.15). Catalysed by (1->4)-alpha-D-glucan 1-alpha-D-glucosylmutase: SCBAC1A6.05c (SCO6081).
Step 6: 1-alpha-D-[(1->4)-alpha-D-Glucosyl](n-1)-alpha-D-glucopyranoside => alpha,alpha-Trehalose. 1-alpha-D-[(1->4)-alpha-D-Glucosyl](n-1)-alpha-D-glucopyranoside + H2O <=> alpha,alpha-Trehalose + Maltodextrin (R11256, EC 3.2.1.141). Catalysed by maltooligosyltrehalose trehalohydrolase: SCBAC1A6.02c (SCO6078).

[Glycogen degradation, glycogen => glucose-6P (module M00855, partly present)]
Step 1: Starch => D-Glucose 1-phosphate. Starch + Orthophosphate <=> Amylose + D-Glucose 1-phosphate (R02111, EC 2.4.1.1). Catalysed by glycogen phosphorylase: SC6A11.20 (SCO5444); 4-alpha-glucanotransferase: SC8E4A.19c (SCO2649).
Step 2: D-Glucose 1-phosphate <=> D-Glucose 6-phosphate (R08639, EC 5.4.2.2). Catalysed by phosphoglucomutase: pgm (SCO7443).

[Further reactions]
D-Glucose 1-phosphate => UDP-glucose. UTP + D-Glucose 1-phosphate <=> Diphosphate + UDP-glucose (R00289, EC 2.7.7.9). Catalysed by UTP--glucose-1-phosphate uridylyltransferase: gtaB (SCO3182).
D-Glucose 1-phosphate => CDP-glucose. CTP + D-Glucose 1-phosphate <=> Diphosphate + CDP-glucose (R00956, EC 2.7.7.33). Catalysed by glucose-1-phosphate cytidylyltransferase: SCF62.19 (SCO0393).
D-Glucose => D-Glucose 6-phosphate. ATP + D-Glucose <=> ADP + D-Glucose 6-phosphate (R00299, EC 2.7.1.2). Catalysed by glucokinase: SCG22.23c (SCO1077), SCD95A.18c (SCO4285), SCAH10.25 (SCO6260); glucokinase: SCG22.23c (SCO1077), SC6E10.20c (SCO2126), SCD95A.18c (SCO4285), SCBAC1A6.34c (SCO6110), SCAH10.25 (SCO6260).
alpha,alpha-Trehalose => D-Glucose + beta-D-Glucose 1-phosphate. alpha,alpha-Trehalose + Orthophosphate <=> D-Glucose + beta-D-Glucose 1-phosphate (R02727, EC 2.4.1.64). Catalysed by alpha,alpha-trehalose phosphorylase: SCF42.31c. (SCO0721).
D-Glucose 6-phosphate <=> D-Fructose 6-phosphate (R00771, EC 5.3.1.9). Catalysed by glucose-6-phosphate isomerase: SCC54.02c (SCO1942), SC5A7.09c (SCO6659).
UDP-glucose + D-Glucose 6-phosphate => alpha,alpha'-Trehalose 6-phosphate. UDP-glucose + alpha-D-Glucose 6-phosphate <=> UDP + alpha,alpha'-Trehalose 6-phosphate (R02737, EC 2.4.1.15). Catalysed by trehalose 6-phosphate synthase: SCD95A.23c (SCO4290).
alpha,alpha'-Trehalose 6-phosphate => alpha,alpha-Trehalose. alpha,alpha'-Trehalose 6-phosphate + H2O <=> alpha,alpha-Trehalose + Orthophosphate (R02778, EC 3.1.3.12). Catalysed by trehalose 6-phosphate phosphatase: SCD95A.21 (SCO4288).
alpha,alpha-Trehalose => alpha,alpha'-Trehalose 6-phosphate. alpha,alpha-Trehalose + Protein N(pi)-phospho-L-histidine <=> alpha,alpha'-Trehalose 6-phosphate + Protein histidine (R02780, EC 2.7.1.201). Catalysed by sugar PTS system EIIA component: SC1A8A.10 (SCO1390).
D-Glucose 1-phosphate + ADP-glucose => alpha-Maltose 1-phosphate. ADP-glucose + D-Glucose 1-phosphate <=> ADP + alpha-Maltose 1-phosphate (R11530, EC 2.4.1.342). Catalysed by alpha-maltose-1-phosphate synthase: SCM11.17c (SCO0962).
alpha-Maltose 1-phosphate => Amylose. alpha-Maltose 1-phosphate + Amylose(n) <=> Orthophosphate + Amylose(n+2) (R09994, EC 2.4.99.16). Catalysed by starch synthase (maltosyl-transferring): pep1A (SCO5443), pep1B (SCO7335).
Cellulose => Cellobiose. Cellulose + H2O <=> Cellulose + Cellobiose (R02886, EC 3.2.1.91). Catalysed by cellulose 1,4-beta-cellobiosidase: SC5C7.33 (SCO6548).
Cellobiose => D-Glucose. Cellobiose + H2O <=> 2 D-Glucose (R00306, EC 3.2.1.21). Catalysed by beta-glucosidase: SCF51A.36 (SCO0458), SC5H4.09c (SCO5685), SCO6597; beta-glucosidase: SCG22.05 (SCO1059), SCC117.04 (SCO2531), 2SCC13.06 (SCO2798), SC1F2.01 (SCO6604), SC5F1.12 (SCO7558).
6-Phospho-beta-D-glucosyl-(1,4)-D-glucose => D-Glucose 6-phosphate + D-Glucose. 6-Phospho-beta-D-glucosyl-(1,4)-D-glucose + H2O <=> D-Glucose + D-Glucose 6-phosphate (R00839, EC 3.2.1.86). Catalysed by 6-phospho-beta-glucosidase: SC6D10.04 (SCO2661), SC5A7.20 (SCO6670).
Cellulose => Cellodextrin. Cellulose + H2O <=> Cellulose + Cellodextrin (R11307, EC 3.2.1.4). Catalysed by endoglucanase: SCF81.24c (SCO0765), SCL6.08c (SCO1451), SCE20.12c (SCO2838), SC5F1.37 (SCO7583), SC10F4.10c (SCO7637).
Cellodextrin => Cellobiose + D-Glucose. Cellodextrin + (n-2) H2O <=> (n-2) D-Glucose + Cellobiose (R02887, EC 3.2.1.21). Catalysed by beta-glucosidase: SCF51A.36, SC5H4.09c, SCO6597; beta-glucosidase: SCG22.05, SCC117.04, 2SCC13.06, SC1F2.01, SC5F1.12.
Cellodextrin <=> Cellobiose (R11308, EC 3.2.1.4, 3.2.1.91). Catalysed by endoglucanase: SCF81.24c, SCL6.08c, SCE20.12c, SC5F1.37, SC10F4.10c; cellulose 1,4-beta-cellobiosidase: SC5C7.33.
Starch <=> Dextrin + Maltose (R02112, EC 3.2.1.1). Catalysed by alpha-amylase: amlB (SCO7020); maltose alpha-D-glucosyltransferase / alpha-amylase: SC6A11.18c (SCO5442), SC4G10.13c (SCO7334).
Maltose => D-Glucose. Maltose + H2O <=> 2 D-Glucose (R00028, EC 3.2.1.20). Catalysed by alpha-glucosidase: SC1A8A.14 (SCO1394), SC10B7.23c (SCO2228), SCH63.27 (SCO3780), aglA (SCO7010).
Maltose <=> alpha,alpha-Trehalose (R01557, EC 5.4.99.16). Catalysed by maltose alpha-D-glucosyltransferase / alpha-amylase: SC6A11.18c, SC4G10.13c.
Maltose => Maltose 6'-phosphate. Protein N(pi)-phospho-L-histidine + Maltose <=> Protein histidine + Maltose 6'-phosphate (R04111, EC 2.7.1.208). Catalysed by sugar PTS system EIIA component: SC1A8A.10; maltose/glucose PTS system EIICB component: malX (SCO0434).
Maltose => D-Glucose + Amylose. Amylose + n D-Glucose <=> n Maltose (R05196, EC 2.4.1.25). Catalysed by 4-alpha-glucanotransferase: SC8E4A.19c.
Maltose => alpha-Maltose 1-phosphate. ATP + Maltose <=> ADP + alpha-Maltose 1-phosphate (R09945, EC 2.7.1.175). Catalysed by maltokinase: SC6A11.17c (SCO5441), SC4G10.12c (SCO7333).
Maltodextrin => Maltose. Maltodextrin + H2O <=> Maltose (R11262, EC 3.2.1.1). Catalysed by alpha-amylase: amlB; maltose alpha-D-glucosyltransferase / alpha-amylase: SC6A11.18c, SC4G10.13c.
Sucrose => D-Glucose + D-Fructose. Sucrose + H2O <=> D-Fructose + D-Glucose (R00801, EC 3.2.1.20). Catalysed by alpha-glucosidase: SC1A8A.14, SC10B7.23c, SCH63.27, aglA.
D-Fructose => D-Fructose 6-phosphate. ATP + D-Fructose <=> ADP + D-Fructose 6-phosphate (R00760, EC 2.7.1.4). Catalysed by fructokinase: SCC54.17 (SCO1957).
beta-D-Glucoside => D-Glucose. beta-D-Glucoside + H2O <=> D-Glucose + ROH (R03527, EC 3.2.1.21). Catalysed by beta-glucosidase: SCF51A.36, SC5H4.09c, SCO6597; beta-glucosidase: SCG22.05, SCC117.04, 2SCC13.06, SC1F2.01, SC5F1.12.
